CDP-diacylglycerol biosynthesis in Cupriavidus agavae

Class: Phospholipid metabolism. Proteins placed by automatic annotation (unreviewed entries).

Sub-pathway: CDP-diacylglycerol from sn-glycerol 3-phosphate
Step 3 of 3: phosphatidate cytidylyltransferase (EC 2.7.7.41). Genes: EV147_1018 (A0A4Q7S978)
  a 1,2-diacyl-sn-glycero-3-phosphate + CTP + H(+) = a CDP-1,2-diacyl-sn-glycerol + diphosphate [RHEA:16229]
